Propanoyl-CoA degradation in Vitreimonas silvestris

Class: Metabolic intermediate metabolism. Proteins placed by automatic annotation (unreviewed entries).

Sub-pathway: succinyl-CoA from propanoyl-CoA
Step 1 of 3: propionyl-CoA carboxylase (EC 6.4.1.3). Genes: accA1_2 (DSM104635_02542, A0A6I6MNL2)
  propanoyl-CoA + hydrogencarbonate + ATP = (S)-methylmalonyl-CoA + ADP + phosphate + H(+) [RHEA:23720]
